Carbon fixation pathways in prokaryotes - Pseudomonas moorei
KEGG pathway pmor00720
Organism: Pseudomonas moorei (Prokaryotes > Bacteria > other Gammaproteobacteria > Pseudomonas)
Projected from a reference pathway through KEGG orthologs, so not all of it need apply to this organism.
Class: Metabolism > Energy metabolism

Reductive citrate cycle (Arnon-Buchanan cycle) (module M00173, partly present)
(1) Acetyl-CoA => Pyruvate. Reaction R01196 or R10866. No gene is listed for this step.
(2) Pyruvate => Phosphoenolpyruvate. ATP + Pyruvate + H2O <=> AMP + Phosphoenolpyruvate + Orthophosphate (R00199, EC 2.7.9.2). Catalysed by pyruvate, water dikinase: ppsA_1 (PMm318_A42230), ppsA_2 (PMm318_A54710).
(3) Phosphoenolpyruvate => Oxaloacetate. Orthophosphate + Oxaloacetate <=> H2O + Phosphoenolpyruvate + CO2 (R00345, EC 4.1.1.31). Catalysed by phosphoenolpyruvate carboxylase: ppc (PMm318_A22980).
  Alternative to steps 2-3: Pyruvate => Oxaloacetate. ATP + Pyruvate + HCO3- <=> ADP + Orthophosphate + Oxaloacetate (R00344, EC 6.4.1.1). Catalysed by pyruvate carboxylase subunit A: PMm318_A11350; pyruvate carboxylase subunit B: oadA (PMm318_A11340).
(4) Oxaloacetate => (S)-Malate. Reaction R00342. No gene is listed for this step.
(5) (S)-Malate <=> Fumarate. (S)-Malate <=> Fumarate + H2O (R01082, EC 4.2.1.2). Catalysed by fumarate hydratase, class I: PMm318_A00520; fumarate hydratase, class II: PMm318_A27540.
(6) Fumarate <=> Succinate. Quinone + Succinate <=> Hydroquinone + Fumarate (R02164, EC 1.3.5.1). Catalysed by succinate dehydrogenase flavoprotein subunit: sdhA (PMm318_A56220); succinate dehydrogenase iron-sulfur subunit: PMm318_A56210; succinate dehydrogenase cytochrome b subunit: PMm318_A56240; succinate dehydrogenase membrane anchor subunit: sdhD (PMm318_A56230).
(7) Succinate => Succinyl-CoA. ATP + Succinate + CoA <=> ADP + Orthophosphate + Succinyl-CoA (R00405, EC 6.2.1.5). Catalysed by succinyl-CoA synthetase alpha subunit: sucD (PMm318_A56160); succinyl-CoA synthetase beta subunit: sucC (PMm318_A56170).
(8) Succinyl-CoA => 2-Oxoglutarate. Reaction R01197. No gene is listed for this step.
(9) 2-Oxoglutarate => Isocitrate. Isocitrate + NADP+ <=> 2-Oxoglutarate + CO2 + NADPH + H+ (R00267, EC 1.1.1.42). Catalysed by isocitrate dehydrogenase: icd (PMm318_A51290), PMm318_A51310.
(10) Isocitrate => cis-Aconitate. Isocitrate <=> cis-Aconitate + H2O (R01900, EC 4.2.1.3). Catalysed by aconitate hydratase 2 / 2-methylisocitrate dehydratase: acnB (PMm318_A46440); aconitate hydratase A / 2-methylisocitrate dehydratase: acnA (PMm318_A29870).
(11) cis-Aconitate => Citrate. Citrate <=> cis-Aconitate + H2O (R01325, EC 4.2.1.3). Catalysed by aconitate hydratase 2 / 2-methylisocitrate dehydratase: acnB; aconitate hydratase A / 2-methylisocitrate dehydratase: acnA.
(12) Citrate => (3S)-Citryl-CoA. Reaction R01322. No gene is listed for this step.
(13) (3S)-Citryl-CoA => Oxaloacetate + Acetyl-CoA. Reaction R00354. No gene is listed for this step.

Further reactions
  Acetyl-CoA => Malonyl-CoA. ATP + Acetyl-CoA + HCO3- <=> ADP + Orthophosphate + Malonyl-CoA (R00742, EC 6.4.1.2). Catalysed by acetyl-CoA carboxylase, biotin carboxylase subunit: accC (PMm318_A17940), PMm318_A48240; acetyl-CoA carboxylase carboxyl transferase subunit alpha: accA (PMm318_A23440); acetyl-CoA carboxylase carboxyl transferase subunit beta: accD (PMm318_A30730); acetyl-CoA carboxylase biotin carboxyl carrier protein: accB (PMm318_A17950), PMm318_A48250.
  Acetoacetyl-CoA => Acetyl-CoA. 2 Acetyl-CoA <=> CoA + Acetoacetyl-CoA (R00238, EC 2.3.1.9). Catalysed by acetyl-CoA C-acetyltransferase: PMm318_A03110, PMm318_A18310, PMm318_A32650, PMm318_A41310, PMm318_A53910, PMm318_A55020.
  10-Formyltetrahydrofolate => 5,10-Methenyltetrahydrofolate. 5,10-Methenyltetrahydrofolate + H2O <=> 10-Formyltetrahydrofolate + H+ (R01655, EC 3.5.4.9). Catalysed by methylenetetrahydrofolate dehydrogenase (NADP+) / methenyltetrahydrofolate cyclohydrolase: folD (PMm318_A52210).
  5,10-Methenyltetrahydrofolate => 5,10-Methylenetetrahydrofolate. 5,10-Methylenetetrahydrofolate + NADP+ <=> 5,10-Methenyltetrahydrofolate + NADPH (R01220, EC 1.5.1.5). Catalysed by methylenetetrahydrofolate dehydrogenase (NADP+) / methenyltetrahydrofolate cyclohydrolase: folD.
  5,10-Methylenetetrahydrofolate => 5-Methyltetrahydrofolate. 5-Methyltetrahydrofolate + NAD+ <=> 5,10-Methylenetetrahydrofolate + NADH + H+ (R07168, EC 1.5.1.54). Catalysed by methylenetetrahydrofolate reductase (NADH): metF (PMm318_A08210).
  Acetyl-CoA <=> Acetyl phosphate. Acetyl-CoA + Orthophosphate <=> CoA + Acetyl phosphate (R00230, EC 2.3.1.8). Catalysed by phosphate acetyltransferase: pta (PMm318_A20540).
  Acetate => Acetyl-CoA. ATP + Acetate + CoA <=> AMP + Diphosphate + Acetyl-CoA (R00235, EC 6.2.1.1). Catalysed by acetyl-CoA synthetase: acs_1 (PMm318_A03630), acs_2 (PMm318_A37490), acsA (PMm318_A39400), PMm318_A41290, acs_3 (PMm318_A59640).
